lipid-dependent phytate biosynthesis II (via Ins(1,3,4)P3)

Organism: Zea mays CML277
Source: MaizeGDB_E2P2_CML277 E2P2 pathway table (computationally predicted pathway/genome database)

Identifier: PWY-4562
Synonyms: lipid-dependent phytic acid biosynthesis II (via Ins(1,3,4)P3); lipid-dependent InsP6 biosynthesis II (via Ins(1,3,4)P3)
Pathway class: Cyclitol Degradation; Cyclitols Biosynthesis
Linked pathways: D-myo-inositol 1,3,4,5,6-pentakisphosphate -> lipid-dependent phytate biosynthesis I (via Ins(1,4,5)P3)

Summary (from the reference record of this pathway):
General Information: Phytate (phytic acid) is the most abundant myo-inositol phosphate (hexakisphosphate) in plant cells. Phytate serves as a storage form of myo-inositol, phosphate and mineral nutrients for utilization during seed germination and seedling growth. It is deposited within single-membrane storage organelles referred to as protein bodies and is usually present as mixed complexes with minerals (K+, Mg2+, Ca2+, Fe2+, Zn2+) known as phytin [PMID 11590064, 8744268]. Up to 80% of the total seed phosphorus is stored in phytin [PMID 15700415]. Although phytate is found in large quantities in seeds, it is also present in other plant tissues and organs such as pollen, roots, tuber and turions (for review see [PMID 14568069]). The potential of phytate to form very stable complexes with mineral and proteins confers upon this molecule its notorious antinutritional properties. Humans and monogastric animals lack the hydrolytic phytases in their digestive tract. Therefore, the high concentrations of phytate in food grains and its ability to chelate mineral cations compromise mineral absorption. Undigested phytate in animal waste also contributes to eutrophication and environmental phosphorus pollution [PMID 11590064, 11906835]. Currently, little is known of the biosynthesis of phytate. There appears to be several routes of synthesis: a lipid-dependent route which uses Ins(1,4,5)P3 produced from phosphatidylinositol 4,5-biphosphate hydrolysis by phospholipase C (see phospholipases), and a lipid-independent route relying on the phosphorylation of myo-inositol or Ins(3)P. This Pathway in Plants: In this pathway, phytate is also obtained from the successive phosphorylation of Ins(1,4,5)P3 released from PtdIns(4,5)P2 (phosphatidylinositol 4,5-biphosphate) by the action of a specific phospholipase C, as is the case in lipid-dependent phytate biosynthesis I (via Ins(1,4,5)P3). The utilization of lipid-derived Ins(1,4,5)P3, however, is indirect in that it first requires the conversion of Ins(1,4,5)P3 to Ins(1,3,4)P3. This presumably occurs through the action of a 3-kinase which produces Ins(1,3,4,5)P4, which is then hydrolyzed by a 5-phosphatase to produce Ins(1,3,4)P3 [PMID 14568069]. Ins(1,3,4)P3 is then converted by a type of Ins trisphosphate kinases which do not recognize Ins(1,4,5)P3 as substrate: an Ins(1,3,4)P3 5-/6-kinase. The following phosphorylation steps are catalyzed by the same enzymes used in lipid-dependent phytate biosynthesis I (via Ins(1,4,5)P3): an Ins(1,4,5)P3 3-/5-/6-kinase, which in Arabidopsis thaliana is encoded by two genes, AtIPK2α andAtIPK2β; and an inositol polyphosphate 2-kinase, encoded by the Arabidopsis AtIPK1 gene. All of these proteins can catalyze the conversion of several inositol phosphates.

Steps:
1. D-myo-inositol (1,3,4)-trisphosphate + ATP => H+ + D-myo-inositol (1,3,4,6)-tetrakisphosphate + ADP (EC 2.7.1.159; 2.7.1.133-RXN)
   no enzyme is linked to this step in the database
2. D-myo-inositol (1,3,4,6)-tetrakisphosphate + ATP => H+ + 1D-myo-inositol (1,2,3,4,6)-pentakisphosphate + ADP (EC 2.7.1; RXN-7185)
   no enzyme is linked to this step in the database
3. 1D-myo-inositol (1,2,3,4,6)-pentakisphosphate + ATP => H+ + phytate + ADP (EC 2.7.1.140; RXN-7186)
   no enzyme is linked to this step in the database
4. D-myo-inositol (1,3,4)-trisphosphate + ATP => H+ + D-myo-inositol (1,3,4,5)-tetrakisphosphate + ADP (EC 2.7.1.159; 2.7.1.139-RXN)
   enzyme: inositol-1,3,4-trisphosphate 5/6-kinase, encoded by Zm00024ab024990, Zm00024ab025860, Zm00024ab056690, Zm00024ab097700, Zm00024ab171180, Zm00024ab219280, Zm00024ab244020, Zm00024ab245220, Zm00024ab325270, Zm00024ab327860, Zm00024ab407780, Zm00024ab423890
5. D-myo-inositol (1,3,4,5)-tetrakisphosphate + ATP => H+ + D-myo-inositol 1,3,4,5,6-pentakisphosphate + ADP (EC 2.7.1.151; RXN-7184)
   enzyme: inositol-polyphosphate multikinase, encoded by Zm00024ab050490, Zm00024ab065720, Zm00024ab157780, Zm00024ab218430, Zm00024ab246570
6. D-myo-inositol (1,3,4,6)-tetrakisphosphate + ATP => H+ + D-myo-inositol 1,3,4,5,6-pentakisphosphate + ADP (EC 2.7.1.140; 2.7.1.140-RXN)
   enzyme: inositol-tetrakisphosphate 5-kinase, encoded by Zm00024ab050490, Zm00024ab065720, Zm00024ab157780, Zm00024ab218430, Zm00024ab246570
   follows step 1
7. ATP + D-myo-inositol 1,3,4,5,6-pentakisphosphate => ADP + phytate + H+ (EC 2.7.1.158; RXN-7163)
   enzyme: inositol-pentakisphosphate 2-kinase, encoded by Zm00024ab068530, Zm00024ab443270
   follows step 5

Genes (19): Zm00024ab024990, Zm00024ab025860, Zm00024ab056690, Zm00024ab097700, Zm00024ab171180, Zm00024ab219280, Zm00024ab244020, Zm00024ab245220, Zm00024ab325270, Zm00024ab327860, Zm00024ab407780, Zm00024ab423890, Zm00024ab050490, Zm00024ab065720, Zm00024ab157780, Zm00024ab218430, Zm00024ab246570, Zm00024ab068530, Zm00024ab443270
